Organism: Halocynthiibacter styelae. Proteins placed by automatic annotation (unreviewed entries).

Other members. Genes: H1D41_16780 (A0A8J7IEV4)

Pathway: osmoregulated periplasmic glucan (OPG) biosynthesis (glycan metabolism) in Halocynthiibacter styelae.
